Lipoprotein biosynthesis (N-acyl transfer) in Pedobacter terrae

Class: Protein modification. Proteins placed by automatic annotation (unreviewed entries).

Member: apolipoprotein N-acyltransferase (EC 2.3.1.269). Genes: lnt (SAMN05421827_11747, A0A1G8CDZ0)
  N-terminal S-1,2-diacyl-sn-glyceryl-L-cysteinyl-[lipoprotein] + a glycerophospholipid = N-acyl-S-1,2-diacyl-sn-glyceryl-L-cysteinyl-[lipoprotein] + a 2-acyl-sn-glycero-3-phospholipid + H(+) [RHEA:48228]
